Metabolic network rhea_PSEPK of Pseudomonas putida (strain ATCC 47054 / DSM 6125 / CFBP 8728 / NCIMB 11950 / KT2440): one group of reactions.

- taurine dioxygenase: 2-oxoglutarate + taurine + O2 <=> CO2 + H(+) + aminoacetaldehyde + succinate + sulfite [generic compartment 1]. Genes: PP_0230
- 3-demethoxyubiquinol 3-hydroxylase: a 5-methoxy-2-methyl-3-(all-trans-polyprenyl)benzene-1,4-diol + AH2 + O2 <=> a 3-demethylubiquinol + A + H2O [generic compartment 1]. Genes: PP_0427
- nitric oxide dioxygenase: 2 nitric oxide + NADH + 2 O2 <=> NAD(+) + H(+) + 2 nitrate [generic compartment 1]. Genes: PP_0808
- nitric oxide dioxygenase: 2 nitric oxide + NADPH + 2 O2 <=> NADP(+) + H(+) + 2 nitrate [generic compartment 1]. Genes: PP_0808
- alkanesulfonate monooxygenase: FMNH2 + an alkanesulfonate + O2 <=> FMN + an aldehyde + sulfite + H2O [generic compartment 1]. Genes: PP_0238
- tRNA 2-(methylsulfanyl)-N(6)-isopentenyladenosine(37) hydroxylase: 2-methylsulfanyl-N(6)-dimethylallyladenosine(37) in tRNA + AH2 + O2 <=> N(6)-[(2E)-4-hydroxy-3-methylbut-2-en-1-yl]-2-(methylsulfanyl)adenosine(37) in tRNA + A + H2O [generic compartment 1]. Genes: PP_2188
- glutarate dioxygenase: glutarate + 2-oxoglutarate + O2 <=> (S)-2-hydroxyglutarate + CO2 + succinate [generic compartment 1]. Genes: PP_2909
- 6-hydroxynicotinate 3-monooxygenase: NADH + 2 H(+) + O2 + 6-hydroxynicotinate <=> NAD(+) + CO2 + 2,5-dihydroxypyridine + H2O [generic compartment 1]. Genes: PP_3944

Group: Oxidoreductases: acting on paired donors, with incorporation or reduction of molecular oxygen. The oxygen incorporated need not be derived from O2 (EC 1.14)
